Biotin biosynthesis in Gluconacetobacter takamatsuzukensis

Class: Cofactor biosynthesis. Proteins placed by automatic annotation (unreviewed entries).

Sub-pathway: 7,8-diaminononanoate from 8-amino-7-oxononanoate (SAM route)
Step 1 of 1: adenosylmethionine--8-amino-7-oxononanoate transaminase (EC 2.6.1.62). Genes: bioA (HLH27_04755, A0A7W4KCD1)
  (8S)-8-amino-7-oxononanoate + S-adenosyl-L-methionine = S-adenosyl-4-methylsulfanyl-2-oxobutanoate + (7R,8S)-7,8-diammoniononanoate [RHEA:16861]

Sub-pathway: biotin from 7,8-diaminononanoate
Step 1 of 2: dethiobiotin synthase (EC 6.3.3.3). Genes: bioD (HLH27_04740, A0A7W4PRW2)
  (7R,8S)-7,8-diammoniononanoate + CO2 + ATP = (4R,5S)-dethiobiotin + ADP + phosphate + 3 H(+) [RHEA:15805]
Step 2 of 2: biotin synthase (EC 2.8.1.6). Genes: bioB (HLH27_15115, A0A7W4PQG3)
  (4R,5S)-dethiobiotin + (sulfur carrier)-SH + 2 reduced [2Fe-2S]-[ferredoxin] + 2 S-adenosyl-L-methionine = (sulfur carrier)-H + biotin + 2 5'-deoxyadenosine + 2 L-methionine + 2 oxidized [2Fe-2S]-[ferredoxin] [RHEA:22060]

Not placed at a step:
Member: 8-amino-7-oxononanoate synthase (EC 2.3.1.47). Genes: bioF (HLH27_04750, A0A7W4KCD0)
  6-carboxyhexanoyl-[ACP] + L-alanine + H(+) = (8S)-8-amino-7-oxononanoate + holo-[ACP] + CO2 [RHEA:42288]
